Galactose metabolism in Acetivibrio saccincola

Class: Carbohydrate metabolism. Proteins placed by automatic annotation (unreviewed entries).

Member: UDP-glucose 4-epimerase (EC 5.1.3.2). Genes: lnpD (HVS_13605, A0A2K9EA54), galE2 (HVS_11660, A0A2K9ENM0)
  UDP-alpha-D-glucose = UDP-alpha-D-galactose [RHEA:22168]
